Pyruvate fermentation in Neisseria brasiliensis

Class: Fermentation. Proteins placed by automatic annotation (unreviewed entries).

Sub-pathway: formate from pyruvate
Step 1 of 1: formate C-acetyltransferase (EC 2.3.1.54). Genes: pflB (GJU80_11140, A0A7X2H031)
  formate + acetyl-CoA = pyruvate + CoA [RHEA:11844]
